A KEGG organism pathway
Organism: Bosea vaviloviae (Prokaryotes > Bacteria > Alphaproteobacteria > Allobosea)
Projected from a reference pathway through KEGG orthologs, so not all of it need apply to this organism.

Reaction sequence 1
Step 1: 5-Phospho-alpha-D-ribose 1-diphosphate <=> 1-(5-Phospho-D-ribosyl)-ATP. 1-(5-Phospho-D-ribosyl)-ATP + Diphosphate <=> ATP + 5-Phospho-alpha-D-ribose 1-diphosphate (R01071, EC 2.4.2.17). Catalysed by ATP phosphoribosyltransferase: BHK69_12040; ATP phosphoribosyltransferase regulatory subunit: BHK69_12035.
Step 2: 1-(5-Phospho-D-ribosyl)-ATP => Phosphoribosyl-AMP. 1-(5-Phospho-D-ribosyl)-ATP + H2O <=> Phosphoribosyl-AMP + Diphosphate (R04035, EC 3.6.1.31). Catalysed by phosphoribosyl-ATP pyrophosphohydrolase: BHK69_04895, BHK69_29340.
Step 3: Phosphoribosyl-AMP => 5-(5-Phospho-D-ribosylaminoformimino)-1-(5-phosphoribosyl)-imidazole-4-carboxamide. Phosphoribosyl-AMP + H2O <=> 5-(5-Phospho-D-ribosylaminoformimino)-1-(5-phosphoribosyl)-imidazole-4-carboxamide (R04037, EC 3.5.4.19). Catalysed by phosphoribosyl-AMP cyclohydrolase: BHK69_30565.
Step 4: 5-(5-Phospho-D-ribosylaminoformimino)-1-(5-phosphoribosyl)-imidazole-4-carboxamide <=> N-(5'-Phospho-D-1'-ribulosylformimino)-5-amino-1-(5''-phospho-D-ribosyl)-4-imidazolecarboxamide (R04640, EC 5.3.1.16). Catalysed by phosphoribosylformimino-5-aminoimidazole carboxamide ribotide isomerase: BHK69_04880.
Step 5: N-(5'-Phospho-D-1'-ribulosylformimino)-5-amino-1-(5''-phospho-D-ribosyl)-4-imidazolecarboxamide => D-erythro-1-(Imidazol-4-yl)glycerol 3-phosphate. N-(5'-Phospho-D-1'-ribulosylformimino)-5-amino-1-(5''-phospho-D-ribosyl)-4-imidazolecarboxamide + L-Glutamine <=> D-erythro-1-(Imidazol-4-yl)glycerol 3-phosphate + 1-(5'-Phosphoribosyl)-5-amino-4-imidazolecarboxamide + L-Glutamate (R04558, EC 4.3.2.10). Catalysed by imidazole glycerol-phosphate synthase subunit HisF: BHK69_04890; imidazole glycerol-phosphate synthase subunit HisH: BHK69_04875.
Step 6: D-erythro-1-(Imidazol-4-yl)glycerol 3-phosphate => 3-(Imidazol-4-yl)-2-oxopropyl phosphate. D-erythro-1-(Imidazol-4-yl)glycerol 3-phosphate <=> 3-(Imidazol-4-yl)-2-oxopropyl phosphate + H2O (R03457, EC 4.2.1.19). Catalysed by imidazoleglycerol-phosphate dehydratase: BHK69_04865.
Step 7: 3-(Imidazol-4-yl)-2-oxopropyl phosphate <=> L-Histidinol phosphate. L-Histidinol phosphate + 2-Oxoglutarate <=> 3-(Imidazol-4-yl)-2-oxopropyl phosphate + L-Glutamate (R03243, EC 2.6.1.9). Catalysed by histidinol-phosphate aminotransferase: BHK69_10215, BHK69_29265.
Step 8: L-Histidinol phosphate => L-Histidinol. L-Histidinol phosphate + H2O <=> L-Histidinol + Orthophosphate (R03013, EC 3.1.3.15). Catalysed by histidinol-phosphatase: BHK69_00970.
Step 9: L-Histidinol => L-Histidinal. L-Histidinol + NAD+ <=> L-Histidinal + NADH + H+ (R03012, EC 1.1.1.23). Catalysed by histidinol dehydrogenase: BHK69_25665.
Step 10: L-Histidinal => L-Histidine. L-Histidinal + H2O + NAD+ <=> L-Histidine + NADH + H+ (R01163, EC 1.1.1.23). Catalysed by histidinol dehydrogenase: BHK69_25665.

Reaction sequence 2
Step 1: L-Histidine => Urocanate. L-Histidine <=> Urocanate + Ammonia (R01168, EC 4.3.1.3). Catalysed by histidine ammonia-lyase: BHK69_08035, BHK69_10315.
Step 2: Urocanate => 4-Imidazolone-5-propanoate. 4-Imidazolone-5-propanoate <=> Urocanate + H2O (R02914, EC 4.2.1.49). Catalysed by urocanate hydratase: BHK69_10305.
Step 3: 4-Imidazolone-5-propanoate => N-Formimino-L-glutamate. 4-Imidazolone-5-propanoate + H2O <=> N-Formimino-L-glutamate (R02288, EC 3.5.2.7). Catalysed by imidazolonepropionase: BHK69_10320.
Step 4: N-Formimino-L-glutamate => N-Formyl-L-glutamate. N-Formimino-L-glutamate + H2O <=> N-Formyl-L-glutamate + Ammonia (R02286, EC 3.5.3.13). Catalysed by formimidoylglutamate deiminase: BHK69_10325.
Step 5: N-Formyl-L-glutamate => L-Glutamate. N-Formyl-L-glutamate + H2O <=> Formate + L-Glutamate (R00525, EC 3.5.1.68). Catalysed by N-formylglutamate deformylase: BHK69_10310.

Further reactions
- Imidazole-4-acetaldehyde => Imidazole-4-acetate. Imidazole-4-acetaldehyde + NAD+ + H2O <=> Imidazole-4-acetate + NADH + H+ (R04065, EC 1.2.1.3). Catalysed by aldehyde dehydrogenase (NAD+): BHK69_17520, BHK69_06785, BHK69_16435, BHK69_22725.
- N-Methylhistamine => Methylimidazole acetaldehyde. N-Methylhistamine + H2O + Oxygen <=> Methylimidazole acetaldehyde + Ammonia + Hydrogen peroxide (R04674, EC 1.4.3.4). Catalysed by monoamine oxidase: BHK69_24070.

Name of this pathway: Histidine metabolism - Bosea vaviloviae
KEGG pathway bvv00340
Class: Metabolism > Amino acid metabolism

Modules complete in this genome
- Histidine biosynthesis, PRPP => histidine (M00026)
- Histidine degradation, histidine => N-formiminoglutamate => glutamate (M00045)
